Organism: Thermogladius calderae 1633. Proteins placed by automatic annotation (unreviewed entries).

Sub-pathway: GMP from XMP (L-Gln route)
Step 1 of 1: GMP synthase (glutamine-hydrolyzing) (EC 6.3.5.2). Genes: TCELL_1039 (I3TFC4)
  XMP + L-glutamine + ATP + H2O = GMP + L-glutamate + AMP + diphosphate + 2 H(+) [RHEA:11680]

Pathway: GMP biosynthesis (purine metabolism) in Thermogladius calderae 1633.
